# Carbohydrate metabolism > gluconeogenesis

Organism: Beta vulgaris
Source: MapMan bin assignment (PLAZA 5.0)

Carbohydrate metabolism > gluconeogenesis > phosphoenolpyruvate carboxykinase (1):
EL10Ac6g13295

Carbohydrate metabolism > gluconeogenesis > pyruvate orthophosphate dikinase activity (2):
EL10Ac8g19899, EL10Ac1g01820

Carbohydrate metabolism > gluconeogenesis > cytosolic fructose-1,6-bisphosphatase (1):
EL10Ac1g01534

Identifier: 3.10
Parent bin: Carbohydrate metabolism
Child terms with annotated genes: Carbohydrate metabolism > gluconeogenesis > phosphoenolpyruvate carboxykinase (1); Carbohydrate metabolism > gluconeogenesis > pyruvate orthophosphate dikinase activity (2); Carbohydrate metabolism > gluconeogenesis > cytosolic fructose-1,6-bisphosphatase (1)
